EMBL GEMs Legionella longbeachae NSW150, a genome-scale metabolic model of Legionella longbeachae NSW150: subsystems with one or two reactions
The model file names no subsystems; reactions are grouped by the subsystem or pathway that their identifiers have in BiGG, VMH, KEGG or MetaCyc, so a group may be only a fragment of its pathway.

1. 3-oxoadipyl-CoA thiolase, EC 2.3.1.174
   CoA + 3-Oxoadipyl-CoA => Acetyl-CoA + Succinyl-CoA  (cytosol)
   Genes: LLO_RS09270
Subsystem: Benzoate degradation

1. Acyl Carrier Protein Synthase, EC 3.6.1.-
   CoA + H2O => 2 H+ + Pantetheine 4'-phosphate + Adenosine 3',5'-bisphosphate  (cytosol)
   Genes: LLO_RS07785
2. Phosphopantothenate-cysteine ligase, EC 6.3.2.5
   D-4'-Phosphopantothenate + CTP + L-Cysteine => N-((R)-4-Phosphopantothenoyl)-L-cysteine + CDP + H+ + Phosphate  (cytosol)
   Genes: coaBC
Subsystem: Vitamins and Cofactor Biosynthesis

1. 4 amino 5 hydroxymethyl 2 methylpyrimidine synthetase
   5-amino-1-(5-phospho-D-ribosyl)imidazole + 2 H+ => 4-Amino-5-hydroxymethyl-2-methylpyrimidine + Glycolaldehyde + Phosphate  (cytosol)
Subsystem: Thiamine metabolism

1. Alcohol dehydrogenase  glycerol  NADP, EC 1.1.1.72
   D-Glyceraldehyde + H+ + NADPH => Glycerol + NADP+  (cytosol)
   Genes: LLO_RS08500
2. D-Glyceraldehyde dehydrogenase, EC 1.2.1.3
   D-Glyceraldehyde + H2O + NAD+ => (R)-Glycerate + 2 H+ + NADH  (cytosol)
   Genes: LLO_RS12620
Subsystem: Glycerolipid metabolism

1. Alcohol dehydrogenase Propanal, EC 1.1.1.202
   H+ + NADH + Propanal <=> NAD+ + 1-Propanol  (cytosol)
2. Methylmalonate-semialdehyde dehydrogenase (propanol), EC 1.2.1.87
   CoA + NAD+ + Propanal <=> H+ + NADH + Propanoyl-CoA  (cytosol)
   Genes: LLO_RS16520
Subsystem: 1 2 Propanediol Catabolism

1. Aldehyde dehydrogenase (indole-3-acetaldehyde, NAD), EC 1.2.1.3
   H2O + NAD+ + Indole 3 acetaldehyde => 2 H+ + NADH + Indole 3 acetate  (cytosol)
   Genes: LLO_RS12620
Subsystem: Tryptophan metabolism

1. Allantoin transport in via proton symport
   Allantoin [extracellular space] + H+ [extracellular space] <=> Allantoin [cytosol] + H+ [cytosol]
Subsystem: Purine metabolism

1. L-arginine transport via ABC system, EC 3.6.3.21
   ATP [cytosol] + H2O [cytosol] + L-Arginine [extracellular space] => ADP [cytosol] + L-Arginine [cytosol] + H+ [cytosol] + Phosphate [cytosol]
   Genes: WP_003634766.1 and LLO_RS11585 and LLO_RS11580
Subsystem: ATP-driven transport

1. Choline dehydrogenase  FAD dependent, EC 1.1.99.1
   Choline + FAD => Betaine aldehyde + FADH2  (cytosol)
   Genes: LLO_RS05695
Subsystem: Other function

1. CMP deaminase, EC 3.5.4.12
   CMP + H+ + H2O => Ammonium + UMP  (cytosol)
   Genes: WP_012978840.1
2. 5-Methylcytosine aminohydrolase, EC 3.5.4.1
   H+ + H2O + 5-Methylcytosine <=> Ammonium + Thymine  (cytosol)
   Genes: tadA
Subsystem: Nucleotide Metabolism

1. Adenylate kinase
   CMP + CTP <=> 2 CDP  (cytosol)
   Genes: adk
2. Adenylate kinase
   CTP + DCMP <=> CDP + DCDP  (cytosol)
   Genes: adk
Subsystem: Nucleotides

1. Cyanophycinase
   2 H2O + Cyanophycin (multi-Larginyl-poli [L--aspartic acid]) polimer (n+2) => L-Arginine + L-Aspartate + Cyanophycin (multi-Larginyl-poli [L--aspartic acid]) polimer (n)  (cytosol)
   Genes: LLO_RS12855
2. Cyanophycin sinthetase
   L-Arginine + L-Aspartate + 2 ATP + Cyanophycin (multi-Larginyl-poli [L--aspartic acid]) polimer (n) => 2 ADP + 2 H+ + 2 Phosphate + Cyanophycin (multi-Larginyl-poli [L--aspartic acid]) polimer (n+2)  (cytosol)
   Genes: cphA
Subsystem: cyanophycin metabolism

1. GTP cyclohydrolase II
   GTP + 3 H2O => Formate + 2 H+ + Diphosphate + 2 5 Diamino 6 hydroxy 4 5 phosphoribosylamino pyrimidine  (cytosol)
   Genes: LLO_RS13250 or LLO_RS05330
2. Diaminohydroxyphosphoribosylaminopyrimidine deaminase
   H+ + H2O + 2 5 Diamino 6 hydroxy 4 5 phosphoribosylamino pyrimidine => 5-Amino-6-(5'-phosphoribosylamino)uracil + Ammonium  (cytosol)
   Genes: ribD
Subsystem: Riboflavin metabolism

1. 6,7-dihydropteridine reductase, EC 1.5.1.34
   H+ + NADH + 6,7-Dihydrobiopterin => NAD+ + Tetrahydrobiopterin  (cytosol)
Subsystem: Tetrahydrobiopterin

1. Decaprenyl synthase, EC 2.5.1.91
   Farnesyl diphosphate + 7 Isopentenyl diphosphate => 7 Diphosphate + All trans Decaprenyl diphosphate  (cytosol)
   Genes: LLO_RS13650
2. Undecaprenyl-diphosphate synthase
   Isopentenyl diphosphate + All trans Decaprenyl diphosphate => Diphosphate + Undecaprenyl diphosphate  (cytosol)
   Genes: LLO_RS13650
Subsystem: Polyprenyl Metabolism

1. Formate dehydrogenase, EC 1.2.1.2
   Formate + NAD+ => CO2 + NADH  (cytosol)
   Genes: LLO_RS08520
Subsystem: Methane metabolism

1. FmnRD dependent monooxygenase  methanesulfonate
   Methanesulfonate + O2 + Flavin mononucleotide reduced => Formaldehyde + FMN + H+ + H2O + Sulfite  (cytosol)
Subsystem: Phosphate and sulfur

1. FMN reductase  NADPH dependent
   FMN + H+ + NADPH => NADP+ + Flavin mononucleotide reduced  (cytosol)
   Genes: LLO_RS03850
Subsystem: Membrane bioenergetics

1. FRDO, EC 1.18.1.2
   NADP+ + Reduced ferredoxin <=> H+ + NADPH + Oxidized ferredoxin  (cytosol)
   Genes: LLO_RS09935 and LLO_RS09930
Subsystem: Respiratory chain

1. Glycerol-3-phosphate dehydrogenase (FAD), EC 1.1.99.5
   FAD + Glycerol 3-phosphate => Dihydroxyacetone phosphate + FADH2  (cytosol)
   Genes: glpD
2. Inositol 2-dehydrogenase, EC 1.1.1.18
   Myo-Inositol + NAD+ => H+ + NADH + 2-Inosose  (cytosol)
   Genes: LLO_RS00885
Subsystem: Central Metabolism

1. Glycolate oxidase, EC 1.1.3.15
   Glycolate + O2 => Glyoxylate + Hydrogen peroxide  (cytosol)
   Genes: LLO_RS15325
2. Glyoxylate dehydrogenase, EC 1.2.3.5
   Glyoxylate + H2O + O2 => H+ + Hydrogen peroxide + Oxalate  (cytosol)
   Genes: fni
Subsystem: Glyoxylate and dicarboxylate metabolism

1. Glyoxalase I; Ni-dependent, EC 4.4.1.5
   (R)-S-Lactoylglutathione <=> Reduced glutathione + Methylglyoxal  (cytosol)
   Genes: LLO_RS17315
Subsystem: Calvin cycle/Pentose phosphate pathway

1. Glutathione peridoxase, EC 1.11.1.9
   2 Reduced glutathione + Hydrogen peroxide => Oxidized glutathione + 2 H2O  (cytosol)
   Genes: LLO_RS02265
Subsystem: Glutathione metabolism

1. Hydroxymethylglutaryl-CoA lyase, EC 4.1.3.4
   Hydroxymethylglutaryl CoA => Acetoacetate + Acetyl-CoA  (cytosol)
   Genes: LLO_RS05490
Subsystem: Terpenoid backbone biosynthesis

1. B-ketoacyl synthetase (palmitate, n-C16:0), EC 2.3.1.85
   Acetyl-CoA + 20 H+ + 7 Malonyl-CoA + 14 NADPH => 7 CO2 + 8 CoA + 6 H2O + Hexadecanoate (n-C16:0) + 14 NADP+  (cytosol)
   Genes: LLO_RS13220 and LLO_RS02710
Subsystem: Fatty acid elongation

1. Lactate dehydrogenase
   Menaquinol 8 + 2 Pyruvate + Dihydrolipoyl carrier protein LarG <=> 2 D-Lactate + Menaquinone 8 + Lipoyl carrier protein LarG  (cytosol)
Subsystem: Anaplerotic Pathway

1. Myo Inositol 1 phosphate synthase, EC 5.5.1.4
   D-Glucose 6-phosphate => 1D-myo-Inositol 1-phosphate  (cytosol)
Subsystem: Inositol phosphate metabolism

1. Methylmalonate-semialdehyde dehydrogenase (malonic semialdehyde), EC 1.2.1.27
   CoA + Malonate semialdehyde + NAD+ => Acetyl-CoA + CO2 + NADH  (cytosol)
   Genes: LLO_RS16520
Subsystem: Inositol Metabolism

1. NAPRTase, EC 2.4.2.11
   H+ + Nicotinate + 5-Phospho-alpha-D-ribose 1-diphosphate => Nicotinate D-ribonucleotide + Diphosphate  (cytosol)
   Genes: LLO_RS04035
Subsystem: Nicotinate and nicotinamide metabolism

1. Ammomnium proton dissociation
   H+ + Ammonia <=> Ammonium  (cytosol)
   Genes: none (spontaneous)
Subsystem: Other

1. Nucleoside-triphosphatase (ATP), EC 3.6.4.9
   ATP + H2O => ADP + H+ + Phosphate  (cytosol)
   Genes: rsgA or WP_003633374.1 or dnaK
2. ATP maintenance requirement, EC 3.6.1.15, 3.6.1.3, 3.6.1.5
   ATP + H2O => ADP + H+ + Phosphate  (cytosol)
   Genes: none (spontaneous)
Subsystem: Biomass and maintenance functions

1. NTRARz
   Nitrate + Reduced thioredoxin => H2O + Nitrite + Oxidized thioredoxin  (cytosol)
   Genes: LLO_RS00345
Subsystem: Nitrite metabolism

1. OXACOAL, EC 6.2.1.8
   ATP + CoA + Oxalate => AMP + Oxalyl-CoA + Diphosphate  (cytosol)
Subsystem: Glyoxylate Metabolism

1. Pyruvate dehydrogenase (lipoamide), EC 1.2.4.1
   H+ + Pyruvate + Lipoamide => CO2 + S-Acetyldihydrolipoamide  (cytosol)
   Genes: WP_085956277.1 or (pdhA and LLO_RS03295)
2. Pyruvate dehydrogenase (dihydrolipoamide) reversible, EC 2.3.1.12
   CoA + S-Acetyldihydrolipoamide <=> Acetyl-CoA + Dihydrolipoamide  (cytosol)
   Genes: aceF
Subsystem: Gluconeogenesis

1. L-Phenylalanine,tetrahydrobiopterin:oxygen oxidoreductase (4-hydroxylating) Phenylalanine, tyrosine and tryptophan biosynthesis EC:1.14.16.1
   O2 + L-Phenylalanine + Tetrahydrobiopterin => H2O + L-Tyrosine + 6,7-Dihydrobiopterin  (cytosol)
   Genes: phhA
Subsystem: Homogentisate Pathway

1. Polyphosphate kinase
   ATP + Diphosphate => ADP + Inorganic triphosphate  (cytosol)
   Genes: WP_003633114.1
Subsystem: Respiration

1. Phosphoribosylaminoimidazole synthetase, EC 6.3.3.1
   ATP + 2-(Formamido)-N1-(5-phospho-D-ribosyl)acetamidine => ADP + 5-amino-1-(5-phospho-D-ribosyl)imidazole + H+ + Phosphate  (cytosol)
   Genes: purM
Subsystem: Nucleotides and nucleic acids

1. Pyridoxine oxidase, EC 1.4.3.5
   O2 + Pyridoxine => Hydrogen peroxide + Pyridoxal  (cytosol)
   Genes: pdxH
Subsystem: Vitamin B6 metabolism

1. Pyridoxal oxidase, EC 1.4.3.5
   2 Hydrogen peroxide + Pyridoxamine => 2 H2O + Ammonium + 0.5 O2 + Pyridoxal  (cytosol)
   Genes: pdxH
Subsystem: Pyridoxine Metabolism

1. RBK Dr, EC 2.7.1.16, 2.7.1.47
   ATP + D-Ribulose => ADP + H+ + D-Ribulose 5-phosphate  (cytosol)
Subsystem: Pentose and glucuronate interconversions

1. Serine-pyruvate aminotransferase, EC 2.6.1.51
   Pyruvate + L-Serine <=> L-Alanine + Hydroxypyruvate  (cytosol)
Subsystem: Alanine, aspartate and glutamate metabolism

1. Succinyl-coA reductase (NADPH), EC 1.2.1.76
   H+ + NADPH + Succinyl-CoA <=> CoA + NADP+ + Succinic semialdehyde  (cytosol)
Subsystem: Oxidoreduction of electron transfer metabolites

1. Sulfite reductase (menaquinol) periplasmic
   3 Menaquinol 8 [cytosol] + 2 H+ [periplasm] + Sulfite [periplasm] => 3 Menaquinone 8 [cytosol] + 3 H2O [periplasm] + Hydrogen sulfide [periplasm]
Subsystem: Sulfur metabolism

1. DTDP-4-dehydrorhamnose reductase, EC 1.1.1.133
   DTDP-L-rhamnose + NADP+ <=> DTDP-4-dehydro-6-deoxy-L-mannose + H+ + NADPH  (cytosol)
   Genes: LLO_RS01210
Subsystem: Lipopolysaccharide biosynthesis

1. Hydrogen peroxide reductase (thioredoxin), EC 1.11.1.16
   Hydrogen peroxide + Reduced thioredoxin => 2 H2O + Oxidized thioredoxin  (cytosol)
   Genes: (LLO_RS07670 and LLO_RS01065) or (LLO_RS01065 and trxA)
Subsystem: Cofactor and Prosthetic Group Metabolism